Base excision repair - Streptomyces violaceus
KEGG pathway sjn03410
Organism: Streptomyces violaceus (Prokaryotes > Bacteria > Actinomycetota > Streptomyces)
The steps and any description are KEGG's general ones. This genome's genes are matched to them by orthology.
Class: Genetic Information Processing > Replication and repair

[Genes]
nth (RI060_18815): endonuclease III [K10773; EC 3.2.2.-, 4.2.99.18]
RI060_35880: uracil-DNA glycosylase [K03648; EC 3.2.2.27]
RI060_37975: uracil-DNA glycosylase [K03648; EC 3.2.2.27]
RI060_17955: A/G-specific adenine glycosylase [K03575; EC 3.2.2.31]
RI060_33385: DNA-3-methyladenine glycosylase [K03652; EC 3.2.2.21]
RI060_36850: DNA-formamidopyrimidine glycosylase family protein [K10563; EC 3.2.2.23, 4.2.99.18]
RI060_04205: Fpg/Nei family DNA glycosylase [K10563; EC 3.2.2.23, 4.2.99.18]
mutM (RI060_11620): bifunctional DNA-formamidopyrimidine glycosylase/DNA-(apurinic or apyrimidinic site) lyase [K10563; EC 3.2.2.23, 4.2.99.18]
RI060_27840: Fpg/Nei family DNA glycosylase [K05522; EC 3.2.2.-, 4.2.99.18]
RI060_10820: Fpg/Nei family DNA glycosylase [K05522; EC 3.2.2.-, 4.2.99.18]
RI060_07420: AlkA N-terminal domain-containing protein [K13529; EC 3.2.2.21]
RI060_08315: Ada metal-binding domain-containing protein [K13529; EC 3.2.2.21]
RI060_14075: DNA-3-methyladenine glycosylase I [K01246; EC 3.2.2.20]
mug (RI060_36240): G/U mismatch-specific DNA glycosylase [K03649; EC 3.2.2.28]
RI060_17340: UdgX family uracil-DNA binding protein [K21929; EC 3.2.2.27]
RI060_32125: uracil-DNA glycosylase [K21929; EC 3.2.2.27]
RI060_24840: exodeoxyribonuclease III [K01142; EC 3.1.11.2]
RI060_07700: exodeoxyribonuclease III [K01142; EC 3.1.11.2]
RI060_31385: deoxyribonuclease IV [K01151; EC 3.1.21.2]
polA (RI060_32035): DNA polymerase I [K02335; EC 2.7.7.7]
ligA (RI060_12085): NAD-dependent DNA ligase LigA [K01972; EC 6.5.1.2]
